D-erythroascorbate biosynthesis in Cordyceps fumosorosea ARSEF 2679

Class: Cofactor biosynthesis. Proteins placed by automatic annotation (unreviewed entries).

Sub-pathway: dehydro-D-arabinono-1,4-lactone from D-arabinose
Step 2 of 2: D-arabinono-1,4-lactone oxidase (EC 1.1.3.37). Genes: ISF_07774 (A0A167NL09)
  D-arabinono-1,4-lactone + O2 = dehydro-D-arabinono-1,4-lactone + H2O2 + H(+) [RHEA:23756]
